One subsystem of EMBL GEMs Bermanella marisrubri RED65, a genome-scale metabolic model of Bermanella marisrubri RED65: 3 reactions and 4 genes.
The model file names no subsystems; reactions are grouped by the subsystem or pathway that their identifiers have in BiGG, VMH, KEGG or MetaCyc, so a group may be only a fragment of its pathway.

1. Pyruvate carboxylase, EC 6.4.1.1
   ATP + Bicarbonate + Pyruvate -> ADP + H+ + Oxaloacetate + Phosphate  (cytosol)
   Genes: WP_007018801.1

2. Pyruvate dehydrogenase (dihydrolipoamide dehydrogenase) reversible, EC 1.8.1.4
   NAD+ + Dihydrolipoamide -> H+ + NADH + Lipoamide  (cytosol)
   Genes: WP_007017025.1 or WP_007018922.1

3. Oxoglutarate dehydrogenase (lipoamide), EC 1.2.4.2
   2-Oxoglutarate + H+ + Lipoamide <-> CO2 + S Succinyldihydrolipoamide  (cytosol)
   Genes: WP_007017027.1

Genes: WP_007017027.1, WP_007018801.1, WP_007017025.1, WP_007018922.1

Subsystem: TCA cycle